Butanoate metabolism in Pontibacillus litoralis JSM 072002

Class: Lipid metabolism. Proteins placed by automatic annotation (unreviewed entries).

Other members. Genes: N784_04805 (A0A0A5G5Q4)
